Protein homeostasis > ubiquitin-proteasome system > ubiquitin-fold protein deconjugation > ubiquitin deconjugation > UBP deubiquitinase activities > deubiquitinase (UBP26)
Manihot esculenta, MapMan bin assignment (MapMan store resource 540)

Identifier: 19.2.3.1.1.11
Parent bin: Protein homeostasis > ubiquitin-proteasome system > ubiquitin-fold protein deconjugation > ubiquitin deconjugation > UBP deubiquitinase activities

Genes assigned to this bin (1):
- LOC110606160 (ubiquitin carboxyl-terminal hydrolase 26)
